Sulfur relay system - Hymenobacter volaticus
KEGG pathway hvl04122
Organism: Hymenobacter volaticus (Prokaryotes > Bacteria > Bacteroidota > Hymenobacter)
Derived from the reference map by orthology, which does not show that the pathway is active here.
Class: Genetic Information Processing > Folding, sorting and degradation

[Interactions and regulation (reference wiring, genes placed by orthology)]
- MUN86_15150 [iscS] activates MUN86_12870 [TST].
- MUN86_00080 [moaD] binds MUN86_00105 [moeZR].
- MUN86_00080 [moaD] activates MUN86_00075 [MOCS2B].
- MUN86_15150 [iscS] activates MUN86_00105 [moeZR].

[Genes]
- MUN86_15150: IscS subfamily cysteine desulfurase [K04487; EC 2.8.1.7]
- MUN86_12870: hypothetical protein [K01011; EC 2.8.1.1, 2.8.1.2]
- mnmA (MUN86_11245): tRNA 2-thiouridine(34) synthase MnmA [K00566; EC 2.8.1.13]
- MUN86_00075: molybdenum cofactor biosynthesis protein MoaE [K03635; EC 2.8.1.12]
- moaA (MUN86_00085): GTP 3',8-cyclase MoaA [K03639; EC 4.1.99.22]
- MUN86_00080: MoaD/ThiS family protein [K03636]
- MUN86_00105: HesA/MoeB/ThiF family protein [K21147; EC 2.7.7.80, 2.7.7.-, 2.8.1.11, 2.8.1.-]
- moaC (MUN86_00065): cyclic pyranopterin monophosphate synthase MoaC [K03637; EC 4.6.1.17]
- thiS (MUN86_30150): sulfur carrier protein ThiS [K03154]
